EMBL GEMs Prevotella falsenii DSM 22864 JCM 15124: Methionine Metabolism
Organism: Prevotella falsenii DSM 22864 JCM 15124
12 reactions and 6 genes.
The model file names no subsystems; reactions are grouped by the subsystem or pathway that their identifiers have in BiGG, VMH, KEGG or MetaCyc, so a group may be only a fragment of its pathway.

1. Cystathionine b-lyase, EC 4.4.1.8
   L-Cystathionine + H2O => L-Homocysteine + Ammonium + Pyruvate  (cytosol)
   Genes: WP_024998479.1

2. Methionine synthase, EC 2.1.1.13
   5-Methyltetrahydrofolate + L-Homocysteine => H+ + L-Methionine + 5,6,7,8-Tetrahydrofolate  (cytosol)
   Genes: WP_004364137.1

3. Methionine adenosyltransferase, EC 2.5.1.6
   ATP + H2O + L-Methionine => S-Adenosyl-L-methionine + Phosphate + Diphosphate  (cytosol)
   Genes: WP_024999223.1

4. Cytosine 5 methyltransferase, EC 2.1.1.37
   S-Adenosyl-L-methionine + Cytosine <=> S-Adenosyl-L-homocysteine + H+ + 5-Methylcytosine  (cytosol)

5. S-adenosylhomocysteine nucleosidase, EC 3.2.2.9
   S-Adenosyl-L-homocysteine + H2O => Adenine + S-Ribosyl-L-homocysteine  (cytosol)
   Genes: WP_024999454.1

6. S-ribosylhomocysteine cleavage enzyme, EC 4.4.1.21
   S-Ribosyl-L-homocysteine => 4,5-dihydroxy-2,3-pentanedione + L-Homocysteine  (cytosol)
   Genes: WP_024999453.1

7. 4,5-dihydroxy-2,3-pentanedione cyclization (spontaneous)
   4,5-dihydroxy-2,3-pentanedione => H2O + 4-hydroxy-5-methyl-3(2H)-furanone  (cytosol)
   Genes: none (spontaneous)

8. METS, EC 2.1.1.13
   5-Methyltetrahydrofolate + L-Homocysteine => L-Methionine + 5,6,7,8-Tetrahydrofolate  (cytosol)
   Genes: WP_004364137.1

9. Methionine oxidation (spontaneous)
   Hydrogen peroxide + L-Methionine => H2O + L-Methionine Sulfoxide  (cytosol)
   Genes: none (spontaneous)

10. L-methionine-S-oxide reductase, EC 1.8.4.14
   L-Methionine Sulfoxide + Reduced thioredoxin => H2O + L-Methionine + Oxidized thioredoxin  (cytosol)
   Genes: WP_024998770.1

11. Methionine oxidation 2 (spontaneous)
   Hydrogen peroxide + L-Methionine => H2O + L-methionine-R-sulfoxide  (cytosol)
   Genes: none (spontaneous)

12. L-methionine-R-sulfoxide reductase, EC 1.8.4.14
   L-methionine-R-sulfoxide + Reduced thioredoxin => H2O + L-Methionine + Oxidized thioredoxin  (cytosol)
   Genes: WP_024998770.1